Cell wall biosynthesis in Ruminococcus gauvreauii DSM 19829
Subsystem of AGORA2 Ruminococcus gauvreauii DSM 19829, a genome-scale metabolic model of Ruminococcus gauvreauii DSM 19829, version 2.01. It holds 63 reactions and 33 genes.

- CMP + 2 H+ + Plasmenylethanolamine <-> 1-Alkenyl-2-acylglycerol + CDP-ethanolamine(1-) in the cytosol. R07384, encoded by g.207264.CDS.1412 or g.207264.CDS.2799. MetaNetX MNXR17268.
- N-Acetyl-beta-D-mannosaminyl-1,4-N-acetyl-D- glucosaminyldiphosphoundecaprenol + 45 CDPglycerol <-> 45 CMP + 45 H+ + Prenol-45n teichoic acid in the cytosol. CDP-glycerol polyglycerophosphate glycerophosphotransferase, encoded by (g.207264.CDS.1630 or g.207264.CDS.1232) and g.207264.CDS.1684. MetaNetX MNXR28650.
- 45 D-alanine + 45 ATP + Prenol-45n teichoic acid -> 45 AMP + 45 H2O + 45 Diphosphate + Prenol-45n teichoic acid-alanine substituted in the cytosol. D-alanine-polyphosphoribitol ligase, no gene assigned. MetaNetX MNXR28649.
- Peptidoglycan polymer (n-1 subunits) + Prenol-45n teichoic acid-alanine substituted <-> glycerol teichoic acid (n=45), linked, D-ala substituted + Undecaprenyl phosphate in the cytosol. Teichoic acid D-alanine substituted export, encoded by g.207264.CDS.1060 and (g.207264.CDS.206 or g.207264.CDS.1753). MetaNetX MNXR28654.
- UDP-N-acetyl-alpha-D-glucosamine(2-) + Undecaprenyl phosphate -> UMP + Undecaprenyl diphospho N-acetyl-glucosamine in the cytosol. UDP-N-acetylglucosamine:undecaprenylphosphate N-acetylglucosamine -1-phosphate transferase (EC 2.7.8.33), no gene assigned. MetaNetX MNXR81467.
- H2O + 30 UDP-N-acetyl-D-galactosamine(2-) + 30 UDPglucose <-> minor teichoic acid (acetylgalactosamine glucose phosphate, n=30) + 30 UDP + 30 UMP in the cytosol. Minor teichoic acid synthesis (n=30), no gene assigned. MetaNetX MNXR84311.
- UDP-N-acetylmuramoyl-L-alanyl-gamma-D-glutamyl-L-lysyl-D-alanyl-D-alanine + Undecaprenyl phosphate -> Undecaprenyl-diphospho-N-acetylmuramoyl-L-alanyl-gamma-D-glutamyl-L-lysyl-D-alanyl-D-alanine + UMP in the cytosol. phospho-N-acetylmuramoyl-pentapeptide-transferase (gamma-glutamate) (EC 2.7.8.13), encoded by g.207264.CDS.2799 or g.207264.CDS.1412. MetaNetX MNXR55822.
- Undecaprenyl-diphospho-N-acetylmuramoyl-L-alanyl-gamma-D-glutamyl-L-lysyl-D-alanyl-D-alanine + UDP-N-acetyl-alpha-D-glucosamine(2-) -> H+ + Undecaprenyl-diphospho-N-acetylmuramoyl-(N-acetylglucosamine)-L-alanyl-gamma-D-glutamyl-L-lysyl-D-alanyl-D-alanine + UDP in the cytosol. UDP-N-acetylglucosamine-N-acetylmuramyl-(pentapeptide)pyrophosphoryl-undecaprenol N-acetylglucosamine transferase (EC 2.4.1.227), encoded by g.207264.CDS.290. MetaNetX MNXR55984.
- ATP + Ammonium + Undecaprenyl-diphospho-N-acetylmuramoyl-(N-acetylglucosamine)-L-alanyl-gamma-D-glutamyl-L-lysyl-D-alanyl-D-alanine -> ADP + H+ + phosphate + Undecaprenyl-diphospho-N-acetylmuramoyl-(N-acetylglucosamine)-L-alanyl-D-isoglutaminyl-L-lysyl-D-alanyl-D-alanine in the cytosol. glutamine synthetase (uaaGgla) (EC 6.3.1.2), encoded by g.207264.CDS.2934 or g.207264.CDS.495. MetaNetX MNXR83020.
- Undecaprenyl phosphate + UDP-N-acetylmuramoyl-L-alanyl-D-glutamyl-meso-2,6-diaminopimeloyl-D-alanyl-D-alanine -> Undecaprenyl-diphospho-N-acetylmuramoyl-L-alanyl-D-glutamyl-meso-2,6-diaminopimeloyl-D-alanyl-D-alanine + UMP in the cytosol. phospho-N-acetylmuramoyl-pentapeptide-transferase (meso-2,6-diaminopimelate) (EC 2.7.8.13), encoded by g.207264.CDS.1412 or g.207264.CDS.2799. MetaNetX MNXR4101.
- UDP-N-acetyl-alpha-D-glucosamine(2-) + Undecaprenyl-diphospho-N-acetylmuramoyl-L-alanyl-D-glutamyl-meso-2,6-diaminopimeloyl-D-alanyl-D-alanine -> H+ + Undecaprenyl-diphospho-N-acetylmuramoyl-(N-acetylglucosamine)-L-ala-D-glu-meso-2,6-diaminopimeloyl-D-ala-D-ala + UDP in the cytosol. UDP-N-acetylglucosamine-N-acetylmuramyl-(pentapeptide)pyrophosphoryl-undecaprenol N-acetylglucosamine transferase (EC 2.4.1.227), encoded by g.207264.CDS.290. MetaNetX MNXR55985.
- ATP + Ammonium + Undecaprenyl-diphospho-N-acetylmuramoyl-(N-acetylglucosamine)-L-ala-D-glu-meso-2,6-diaminopimeloyl-D-ala-D-ala -> ADP + H+ + phosphate + Undecaprenyl-diphospho-N-acetylmuramoyl-(N-acetylglucosamine)-L-alanyl-D-glutaminyl-meso-2,6-diaminopimeloyl-D-alanyl-D-alanine in the cytosol. glutamine synthetase (uaagmda) (EC 6.3.1.2), encoded by g.207264.CDS.495 or g.207264.CDS.2934. MetaNetX MNXR83021.
- Peptidoglycan polymer (n-1 subunits) + H+ + Undecaprenyl-diphospho-N-acetylmuramoyl-(N-acetylglucosamine)-L-ala-D-glu-meso-2,6-diaminopimeloyl-D-ala-D-ala -> Peptidoglycan polymer (n subunits) + CO2 + Undecaprenyl diphosphate in the cytosol. Peptidoglycan subunit synthesis, encoded by g.207264.CDS.3135. MetaNetX MNXR67415.
- H2O + Undecaprenyl diphosphate -> H+ + phosphate + Undecaprenyl phosphate in the cytosol. undecaprenyl-diphosphatase (EC 3.6.1.27), encoded by g.207264.CDS.253 or g.207264.CDS.1239. MetaNetX MNXR55989.
- Peptidoglycan polymer (n-1 subunits) + Prenol-45n teichoic acid-glucose substituted <-> glycerol teichoic acid (n=45), linked, glucose substituted + Undecaprenyl phosphate in the cytosol. Teichoic acid glucose substituted export, encoded by (g.207264.CDS.206 or g.207264.CDS.1753) and g.207264.CDS.1060. MetaNetX MNXR28653.
- Peptidoglycan polymer (n-1 subunits) + Prenol-45n teichoic acid <-> glycerol teichoic acid (n=45), linked, unsubstituted + Undecaprenyl phosphate in the cytosol. Teichoic acid unsubstituted export, encoded by (g.207264.CDS.206 or g.207264.CDS.1753) and g.207264.CDS.1060. MetaNetX MNXR28652.
- Prenol-45n teichoic acid + 45 UDPglucose <-> 45 H+ + Prenol-45n teichoic acid-glucose substituted + 45 UDP in the cytosol. Polyglycerol-phosphate alpha-glucosyltransferase, no gene assigned. MetaNetX MNXR80491.
- Ethanolamine -> Acetaldehyde + Ammonium in the cytosol. Ethanolamine ammonia-lyase (EC 4.3.1.7), encoded by (g.207264.CDS.989 or g.207264.CDS.2750) or (g.207264.CDS.2235 or g.207264.CDS.32) or g.207264.CDS.830. Rhea 15316; KEGG R00749; MetaNetX MNXR97968.
- Acetyl-CoA + D-Glucosamine 1-phosphate -> N-Acetyl-D-glucosamine 1-phosphate + CoA + H+ in the cytosol. glucosamine-1-phosphate N-acetyltransferase (EC 2.3.1.157), encoded by unknown gene and g.207264.CDS.3026. MetaNetX MNXR2417.
- ATP + Ammonium + Undecaprenyl-diphospho-N-acetylmuramoyl-(N-acetylglucosamine)-L-alanyl-D-glutamyl-L-lysyl-D-alanyl-D-alanine -> ADP + H+ + phosphate + Undecaprenyl-diphospho-N-acetylmuramoyl-(N-acetylglucosamine)-L-alanyl-D-glutaminyl-L-lysyl-D-alanyl-D-alanine in the cytosol. glutamine synthetase (uaaAgld) (EC 6.3.1.2), encoded by g.207264.CDS.495 or g.207264.CDS.2934. MetaNetX MNXR83019.
- Glycerol 3-phosphate + fa6coa,Iso-C16:0 CoA Isohexadecanoyl-CoA <-> 1-hexadecanoyl-sn-glycerol 3-phosphate + CoA in the cytosol. Hexadecanoyl(palmitoyl)-glycerol-3-phosphate O-acyltransferase, encoded by g.207264.CDS.2045 and (g.207264.CDS.2974 or g.207264.CDS.1150). MetaNetX MNXR80496.
- 1,2-Diisoheptadecanoyl-sn-glycerol + UDPglucose <-> H+ + Monoglucosyl-1,2 diisoheptadecanoylglycerol + UDP in the cytosol. isoheptadecanoyl-UDP-glucosyltransferase (monoglucosyl), encoded by g.207264.CDS.1296. MetaNetX MNXR80528.
- Monoglucosyl-1,2 diisoheptadecanoylglycerol + UDPglucose <-> Diglucosyl-1,2 diisoheptadecanoylglycerol + H+ + UDP in the cytosol. isoheptadecanoyl-UDP-glucosyltransferase (diglucosyl), encoded by g.207264.CDS.1296. MetaNetX MNXR80519.
- 24 CDPglycerol + Diglucosyl-1,2 diisoheptadecanoylglycerol <-> 24 CMP + 24 H+ + Isoheptadecanoyllipoteichoic acid (n=24), linked, unsubstituted in the cytosol. isoheptadecanoyl-lipoteichoic acid synthesis (n=24), linked, unsubstituted (EC 2.7.8.12), encoded by g.207264.CDS.1630 or g.207264.CDS.1232. MetaNetX MNXR28749.
- Isoheptadecanoyllipoteichoic acid (n=24), linked, unsubstituted + 24 UDPglucose <-> 24 H+ + Isoheptadecanoyllipoteichoic acid (n=24), linked, glucose substituted + 24 UDP in the cytosol. Isoheptadecanoyl-lipoteichoic acid synthesis n=24 linked glucose substituted, no gene assigned. MetaNetX MNXR80537.
- 24 D-alanine + 24 ATP + Isoheptadecanoyllipoteichoic acid (n=24), linked, unsubstituted -> 24 AMP + 24 H2O + Isoheptadecanoyllipoteichoic acid (n=24), linked, D-alanine substituted + 24 Diphosphate in the cytosol. Isoheptadecanoyl-lipoteichoic acid synthesis n=24 unlinked D-alanine substituted, no gene assigned. MetaNetX MNXR28776.
- Isoheptadecanoyllipoteichoic acid (n=24), linked, unsubstituted + 24 UDP-N-acetyl-alpha-D-glucosamine(2-) <-> 24 H+ + Isoheptadecanoyllipoteichoic acid (n=24), linked, N-acetyl-D-glucosamine + 24 UDP in the cytosol. isoheptadecanoyl-lipoteichoic acid synthesis (n=24), linked, N-acetylglucosamine substituted (EC 2.7.8.-), no gene assigned. MetaNetX MNXR67457.
- 1,2-Diisopentadecanoyl-sn-glycerol + UDPglucose <-> H+ + Monoglucosyl-1,2 diisopentadecanoylglycerol + UDP in the cytosol. isopentadecanoyl-UDP-glucosyltransferase (monoglucosyl), encoded by g.207264.CDS.1296. MetaNetX MNXR80531.
- Monoglucosyl-1,2 diisopentadecanoylglycerol + UDPglucose <-> Diglucosyl-1,2 diisopentadecanoylglycerol + H+ + UDP in the cytosol. isopentadecanoyl-UDP-glucosyltransferase (diglucosyl), encoded by g.207264.CDS.1296. MetaNetX MNXR80522.
- 24 CDPglycerol + Diglucosyl-1,2 diisopentadecanoylglycerol <-> 24 CMP + 24 H+ + Isopentadecanoyllipoteichoic acid (n=24), linked, unsubstituted in the cytosol. isopentadecanoyl-lipoteichoic acid synthesis (n=24), linked, unsubstituted (EC 2.7.8.12), encoded by g.207264.CDS.1630 or g.207264.CDS.1232. MetaNetX MNXR28752.
- 1,2-Diisotetradecanoyl-sn-glycerol + UDPglucose <-> H+ + Monoglucosyl-1,2 diisotetradecanoylglycerol + UDP in the cytosol. isotetradecanoyl-UDP-glucosyltransferase (monoglucosyl), encoded by g.207264.CDS.1296. MetaNetX MNXR80530.
- Monoglucosyl-1,2 diisotetradecanoylglycerol + UDPglucose <-> Diglucosyl-1,2 diisotetradecanoylglycerol + H+ + UDP in the cytosol. isotetradecanoyl-UDP-glucosyltransferase (diglucosyl), encoded by g.207264.CDS.1296. MetaNetX MNXR80521.
- 24 CDPglycerol + Diglucosyl-1,2 diisotetradecanoylglycerol <-> 24 CMP + 24 H+ + Isotetradecanoyllipoteichoic acid (n=24), linked, unsubstituted in the cytosol. isotetradecanoyl-lipoteichoic acid synthesis (n=24), linked, unsubstituted (EC 2.7.8.12), encoded by g.207264.CDS.1630 or g.207264.CDS.1232. MetaNetX MNXR28751.
- 1,2-Diisohexadecanoyl-sn-glycerol + UDPglucose <-> H+ + Monoglucosyl-1,2 diisohexadecanoylglycerol + UDP in the cytosol. isohexadecanoyl-UDP-glucosyltransferase (monoglucosyl), encoded by g.207264.CDS.1296. MetaNetX MNXR80533.
- Monoglucosyl-1,2 diisohexadecanoylglycerol + UDPglucose <-> Diglucosyl-1,2 diisohexadecanoylglycerol + H+ + UDP in the cytosol. isohexadecanoyl-UDP-glucosyltransferase (diglucosyl), encoded by g.207264.CDS.1296. MetaNetX MNXR80524.
- 24 CDPglycerol + Diglucosyl-1,2 diisohexadecanoylglycerol <-> 24 CMP + 24 H+ + Isohexadecanoyllipoteichoic acid (n=24), linked, unsubstituted in the cytosol. isohexadecanoyl-lipoteichoic acid synthesis (n=24), linked, unsubstituted (EC 2.7.8.12), encoded by g.207264.CDS.1232 or g.207264.CDS.1630. MetaNetX MNXR28754.
- 1,2-Diacyl-sn-glycerol (ditetradecanoyl, n-C14:0) + UDPglucose <-> H+ + Monoglucosyl-1,2 dimyristoylglycerol + UDP in the cytosol. Myristoyl-UDP-glucosyltransferase monoglucosyl, encoded by g.207264.CDS.1296. MetaNetX MNXR80526.
- Monoglucosyl-1,2 dimyristoylglycerol + UDPglucose <-> Diglucosyl-1,2 dimyristoylglycerol + H+ + UDP in the cytosol. Myristoyl-UDP-glucosyltransferase diglucosyl, encoded by g.207264.CDS.1296. MetaNetX MNXR80517.
- 24 CDPglycerol + Diglucosyl-1,2 dimyristoylglycerol <-> 24 CMP + 24 H+ + Myristoyllipoteichoic acid (n=24), linked, unsubstituted in the cytosol. myristoyl-lipoteichoic acid synthesis (n=24), linked, unsubstituted (EC 2.7.8.12), encoded by g.207264.CDS.1232 or g.207264.CDS.1630. MetaNetX MNXR28747.
- D-Glucosamine 1-phosphate <-> D-Glucosamine 6-phosphate in the cytosol. phosphoglucosamine mutase (EC 5.4.2.10), encoded by g.207264.CDS.3538 or g.207264.CDS.3602 or g.207264.CDS.1686. MetaNetX MNXR4183.
- 1,2-Diacyl-sn-glycerol (dihexadecanoyl, n-C16:0) + UDPglucose <-> H+ + Monoglucosyl-1,2 dipalmitoylglycerol + UDP in the cytosol. Palmitoyl-UDP-glucosyltransferase monoglucosyl, encoded by g.207264.CDS.1296. MetaNetX MNXR80525.
- Monoglucosyl-1,2 dipalmitoylglycerol + UDPglucose <-> Diglucosyl-1,2 dipalmitoylglycerol + H+ + UDP in the cytosol. Palmitoyl-UDP-glucosyltransferase diglucosyl, encoded by g.207264.CDS.1296. MetaNetX MNXR80516.
- 24 CDPglycerol + Diglucosyl-1,2 dipalmitoylglycerol <-> 24 CMP + 24 H+ + Palmitoyllipoteichoic acid (n=24), linked, unsubstituted in the cytosol. palmitoyl-lipoteichoic acid synthesis (n=24), linked, unsubstituted (EC 2.7.8.12), encoded by g.207264.CDS.1630 or g.207264.CDS.1232. MetaNetX MNXR28746.
- Glycerol 3-phosphate + Stearoyl-CoA (n-C18:0CoA) -> 1-octadecanoyl-sn-glycerol 3-phosphate + CoA in the cytosol. Stearoyl-glycerol-3-phosphate O-acyltransferase, encoded by g.207264.CDS.2045 and (g.207264.CDS.2974 or g.207264.CDS.1150). MetaNetX MNXR92341.
- 1,2-Diacyl-sn-glycerol (dioctadecanoyl, n-C18:0) + UDPglucose -> H+ + Monoglucosyl-1,2 distearoylglycerol + UDP in the cytosol. Stearoyl-UDP-glucosyltransferase monoglucosyl, encoded by g.207264.CDS.1296. MetaNetX MNXR94335.
- Monoglucosyl-1,2 distearoylglycerol + UDPglucose -> Diglucosyl-1,2 distearoylglycerol + H+ + UDP in the cytosol. Stearoyl-UDP-glucosyltransferase diglucosyl, encoded by g.207264.CDS.1296. MetaNetX MNXR80518.
- 24 CDPglycerol + Diglucosyl-1,2 distearoylglycerol <-> 24 CMP + 24 H+ + Stearoyllipoteichoic acid (n=24), linked, unsubstituted in the cytosol. stearoyl-lipoteichoic acid synthesis (n=24), linked, unsubstituted (EC 2.7.8.12), encoded by g.207264.CDS.1232 or g.207264.CDS.1630. MetaNetX MNXR28748.
- Stearoyllipoteichoic acid (n=24), linked, unsubstituted + 24 UDPglucose <-> 24 H+ + Stearoyllipoteichoic acid (n=24), linked, glucose substituted + 24 UDP in the cytosol. Stearoyl-lipoteichoic acsd synthesis n=24 linked glucose substituted, no gene assigned. MetaNetX MNXR80536.
- 24 D-alanine + 24 ATP + Stearoyllipoteichoic acid (n=24), linked, unsubstituted -> 24 AMP + 24 H2O + 24 Diphosphate + Stearoyllipoteichoic acid (n=24), linked, D-alanine substituted in the cytosol. Stearoyl-lipoteichoic acid synthesis n=24 unlinked D-alanine substituted, no gene assigned. MetaNetX MNXR28775.
- Stearoyllipoteichoic acid (n=24), linked, unsubstituted + 24 UDP-N-acetyl-alpha-D-glucosamine(2-) <-> 24 H+ + Stearoyllipoteichoic acid (n=24), linked, N-acetyl-D-glucosamine + 24 UDP in the cytosol. stearoyl-lipoteichoic acid synthesis (n=24), linked, N-acetylglucosamine substituted (EC 2.7.8.-), no gene assigned. MetaNetX MNXR67456.
- Glycerol 3-phosphate + Tetradecanoyl-CoA (n-C14:0CoA) <-> 1-tetradecanoyl-sn-glycerol 3-phosphate + CoA in the cytosol. Tetradecanoyl-CoA(myristoyl)-glycerol-3-phosphate O-acyltransferase, encoded by (g.207264.CDS.1150 or g.207264.CDS.2974) and g.207264.CDS.2045. MetaNetX MNXR28660.
- dTDP-4-dehydro-6-deoxy-alpha-D-glucose(2-) -> dTDP-4-dehydro-6-deoxy-L-mannose(2-) in the cytosol. DTDP-4-Dehydrorhamnose 3, 5-Epimerase (EC 5.1.3.13), encoded by g.207264.CDS.1468. MetaNetX MNXR74752.
- 24 CDPglycerol + Diglucosyl-1,2 dianteisopentadecanoylglycerol <-> Anteisopentadecanoyllipoteichoic acid (n=24), linked, unsubstituted + 24 CMP + 24 H+ in the cytosol. anteisopentadecanoyl-lipoteichoic acid synthesis (n=24), linked, unsubstituted (EC 2.7.8.12), encoded by g.207264.CDS.1232 or g.207264.CDS.1630. MetaNetX MNXR28753.
- 24 CDPglycerol + Diglucosyl-1,2 dianteisoheptadecanoylglycerol <-> Anteisoheptadecanoyllipoteichoic acid (n=24), linked, unsubstituted + 24 CMP + 24 H+ in the cytosol. anteisoheptadecanoyl-lipoteichoic acid synthesis (n=24), linked, unsubstituted (EC 2.7.8.12), encoded by g.207264.CDS.1232 or g.207264.CDS.1630. MetaNetX MNXR28750.
- Anteisoheptadecanoyllipoteichoic acid (n=24), linked, unsubstituted + 24 UDPglucose <-> Anteisoheptadecanoyllipoteichoic acid (n=24), linked, glucose substituted + 24 H+ + 24 UDP in the cytosol. Anteisoheptadecanoyl-lipoteichoic acid synthesis n=24 linked glucose substituted, no gene assigned. MetaNetX MNXR80538.
- Anteisoheptadecanoyllipoteichoic acid (n=24), linked, unsubstituted + 24 D-alanine + 24 ATP -> Anteisoheptadecanoyllipoteichoic acid (n=24), linked, D-alanine substituted + 24 AMP + 24 H2O + 24 Diphosphate in the cytosol. Anteisoheptadecanoyl-lipoteichoic acid synthesis n=24 unlinked D-alanine substituted, no gene assigned. MetaNetX MNXR28777.
- Anteisoheptadecanoyllipoteichoic acid (n=24), linked, unsubstituted + 24 UDP-N-acetyl-alpha-D-glucosamine(2-) <-> Anteisoheptadecanoyllipoteichoic acid (n=24), linked, N-acetyl-D-glucosamine + 24 H+ + 24 UDP in the cytosol. anteisoheptadecanoyl-lipoteichoic acid synthesis (n=24), linked, N-acetylglucosamine substituted (EC 2.7.8.-), no gene assigned. MetaNetX MNXR67458.
- H+ + NADPH + UDP-N-acetyl-3-O-(1-carboxyvinyl)-D-glucosamine -> NADP+ + UDP-N-acetylmuramate in the cytosol. UDP-N-acetylenolpyruvoylglucosamine reductase (EC 1.1.1.158), encoded by g.207264.CDS.1725. MetaNetX MNXR55988.
- L-alanine + ATP + UDP-N-acetylmuramate -> ADP + H+ + phosphate + UDP-N-acetylmuramoyl-L-alanine in the cytosol. UDP-N-acetylmuramoyl-L-alanine synthetase (EC 6.3.2.8), encoded by g.207264.CDS.2180. MetaNetX MNXR55986.
- ATP + D-Glutamate + UDP-N-acetylmuramoyl-L-alanine -> ADP + H+ + phosphate + UDP-N-acetylmuramoyl-L-alanyl-D-glutamate in the cytosol. UDP-N-acetylmuramoyl-L-alanyl-D-glutamate synthetase (EC 6.3.2.9), encoded by g.207264.CDS.2144. MetaNetX MNXR5205.
- meso-2,6-Diaminoheptanedioate + ATP + UDP-N-acetylmuramoyl-L-alanyl-D-glutamate -> ADP + H+ + phosphate + UDP-N-acetylmuramoyl-L-alanyl-D-gamma-glutamyl-meso-2,6-diaminopimelate in the cytosol. UDP-N-acetylmuramoyl-L-alanyl-D-glutamyl-meso-2,6-diaminopimelate synthetase (EC 6.3.2.13), encoded by g.207264.CDS.2280. MetaNetX MNXR5186.
- D-Alanyl-D-alanine + ATP + UDP-N-acetylmuramoyl-L-alanyl-D-gamma-glutamyl-meso-2,6-diaminopimelate -> ADP + H+ + phosphate + UDP-N-acetylmuramoyl-L-alanyl-D-glutamyl-meso-2,6-diaminopimeloyl-D-alanyl-D-alanine in the cytosol. UDP-N-acetylmuramoyl-L-alanyl-D-glutamyl-meso-2,6-diaminopimeloyl-D-alanyl-D-alanine synthetase (EC 6.3.2.15), encoded by g.207264.CDS.649. MetaNetX MNXR5251.
- Farnesyl diphosphate + 8 Isopentenyl diphosphate -> 8 Diphosphate + Undecaprenyl diphosphate in the cytosol. Undecaprenyl diphosphate synthase (EC 2.5.1.31), no gene assigned. MetaNetX MNXR55990.

Genes: g.207264.CDS.1412, g.207264.CDS.2799, g.207264.CDS.1630, g.207264.CDS.1232, g.207264.CDS.1684, g.207264.CDS.989, g.207264.CDS.2750, g.207264.CDS.2235, g.207264.CDS.32, g.207264.CDS.830, g.207264.CDS.3026, g.207264.CDS.495, g.207264.CDS.2934, g.207264.CDS.2045, g.207264.CDS.2974, g.207264.CDS.1150, g.207264.CDS.1296, g.207264.CDS.3135, g.207264.CDS.3538, g.207264.CDS.3602, g.207264.CDS.1686, g.207264.CDS.1468, g.207264.CDS.1060, g.207264.CDS.206, g.207264.CDS.1753, g.207264.CDS.2280, g.207264.CDS.290, g.207264.CDS.2144, g.207264.CDS.2180, g.207264.CDS.1725, g.207264.CDS.253, g.207264.CDS.1239, g.207264.CDS.649